Protein glycosylation in Spheniscus mendiculus

Class: Protein modification. Proteins placed by automatic annotation (unreviewed entries).

Member: alpha-1,3-mannosyl-glycoprotein 2-beta-N-acetylglucosaminyltransferase (EC 2.4.1.101). Genes: Mgat1 (FQV24_0004283, A0A8J4ING3)
  N(4)-(alpha-D-Man-(1->3)-[alpha-D-Man-(1->3)-[alpha-D-Man-(1->6)]-alpha-D-Man-(1->6)]-beta-D-Man-(1->4)-beta-D-GlcNAc-(1->4)-beta-D-GlcNAc)-L-asparaginyl-[protein] (N-glucan mannose isomer 5A1,2) + UDP-N-acetyl-alpha-D-glucosamine = N(4)-{beta-D-GlcNAc-(1->2)-alpha-D-Man-(1->3)-[alpha-D-Man-(1->3)-[alpha-D-Man-(1->6)]-alpha-D-Man-(1->6)]-beta-D-Man-(1->4)-beta-D-GlcNAc-(1->4)-beta-D-GlcNAc}-L-asparaginyl-[protein] + UDP + H(+) [RHEA:11456]
Member: glycoprotein 6-alpha-L-fucosyltransferase (EC 2.4.1.68). Genes: FUT8 (FQV24_0010655, A0A8J4IPL8)
  N(4)-{beta-D-GlcNAc-(1->2)-alpha-D-Man-(1->3)-[beta-D-GlcNAc-(1->2)-alpha-D-Man-(1->6)]-beta-D-Man-(1->4)-beta-D-GlcNAc-(1->4)-beta-D-GlcNAc}-L-asparaginyl-[protein] + GDP-beta-L-fucose = an N(4)-{beta-D-GlcNAc-(1->2)-alpha-D-Man-(1->3)-[beta-D-GlcNAc-(1->2)-alpha-D-Man-(1->6)]-beta-D-Man-(1->4)-beta-D-GlcNAc-(1->4)-[alpha-L-Fuc-(1->6)]-beta-D-GlcNAc}-L-asparaginyl-[protein] + GDP + H(+) [RHEA:12985]
Member: UDP-N-acetylglucosamine--dolichyl-phosphate N-acetylglucosaminephosphotransferase (EC 2.7.8.15). Genes: DPAGT1 (FQV24_0004820, A0A8J4MT97)
  a di-trans,poly-cis-dolichyl phosphate + UDP-N-acetyl-alpha-D-glucosamine = an N-acetyl-alpha-D-glucosaminyl-diphospho-di-trans,poly-cis-dolichol + UMP [RHEA:13289]
Member: dolichyldiphosphatase (EC 3.6.1.43). Genes: DOLPP1 (FQV24_0004048, A0A8J4MRT2)
  a di-trans,poly-cis-dolichyl diphosphate + H2O = a di-trans,poly-cis-dolichyl phosphate + phosphate + H(+) [RHEA:14385]
Member: xylosylprotein 4-beta-galactosyltransferase (EC 2.4.1.133). Genes: B4GALT7 (FQV24_0015621, A0A8J4MUA6)
  3-O-(beta-D-xylosyl)-L-seryl-[protein] + UDP-alpha-D-galactose = 3-O-(beta-D-galactosyl-(1->4)-beta-D-xylosyl)-L-seryl-[protein] + UDP + H(+) [RHEA:15297]
Member: N-acetylgalactosaminide beta-1,3-galactosyltransferase (EC 2.4.1.122). Genes: C1GALT1 (FQV24_0007216, A0A8J4MQ92)
  an N-acetyl-alpha-D-galactosaminyl derivative + UDP-alpha-D-galactose = a beta-D-galactosyl-(1->3)-N-acetyl-alpha-D-galactosaminyl derivative + UDP + H(+) [RHEA:15621]
Member: alpha-1,6-mannosyl-glycoprotein 6-beta-N-acetylglucosaminyltransferase (EC 2.4.1.155). Genes: MGAT5B (FQV24_0014127, A0A8J4I212), Mgat5 (FQV24_0011372, A0A8J4IRB9)
  N(4)-{beta-D-GlcNAc-(1->2)-[beta-D-GlcNAc-(1->4)]-alpha-D-Man-(1->3)-[beta-D-GlcNAc-(1->2)-alpha-D-Man-(1->6)]-beta-D-Man-(1->4)-beta-D-GlcNAc-(1->4)-beta-D-GlcNAc}-L-asparaginyl-[protein] + UDP-N-acetyl-alpha-D-glucosamine = N(4)-{beta-D-GlcNAc-(1->2)-[beta-D-GlcNAc-(1->4)]-alpha-D-Man-(1->3)-[beta-D-GlcNAc-(1->2)-[beta-D-GlcNAc-(1->6)]-alpha-D-Man-(1->6)]-beta-D-Man-(1->4)-beta-D-GlcNAc-(1->4)-beta-D-GlcNAc}-L-asparaginyl-[protein] + UDP + H(+) [RHEA:16921]
Member: dolichyl-phosphate-mannose--protein mannosyltransferase (EC 2.4.1.109). Genes: POMT1 (FQV24_0001140, A0A8J4IFH8)
  a di-trans,poly-cis-dolichyl beta-D-mannosyl phosphate + L-seryl-[protein] = 3-O-(alpha-D-mannosyl)-L-seryl-[protein] + a di-trans,poly-cis-dolichyl phosphate + H(+) [RHEA:17377]
  a di-trans,poly-cis-dolichyl beta-D-mannosyl phosphate + L-threonyl-[protein] = 3-O-(alpha-D-mannosyl)-L-threonyl-[protein] + a di-trans,poly-cis-dolichyl phosphate + H(+) [RHEA:53396]
Member: N-acetyllactosamine synthase (EC 2.4.1.90). Genes: B4GALT1 (FQV24_0000868, A0A8J4I4J5), B4GALT2 (FQV24_0015292, A0A8J4IDM5), B4GALT4 (FQV24_0007599, A0A8J4MME7)
  N-acetyl-D-glucosamine + UDP-alpha-D-galactose = beta-D-galactosyl-(1->4)-N-acetyl-D-glucosamine + UDP + H(+) [RHEA:17745]
Member: N-acetyllactosamine synthase (EC 2.4.1.90); neolactotriaosylceramide beta-1,4-galactosyltransferase (EC 2.4.1.275); beta-N-acetylglucosaminylglycopeptide beta-1,4-galactosyltransferase (EC 2.4.1.38). Genes: B4GALT3_0 (FQV24_0014952, A0A8J4ID25)
  N-acetyl-D-glucosamine + UDP-alpha-D-galactose = beta-D-galactosyl-(1->4)-N-acetyl-D-glucosamine + UDP + H(+) [RHEA:17745]
  a beta-D-GlcNAc-(1->3)-beta-D-Gal-(1->4)-beta-D-Glc-(1<->1)-Cer(d18:1(4E)) + UDP-alpha-D-galactose = a neolactoside nLc4Cer(d18:1(4E)) + UDP + H(+) [RHEA:31499]
  an N-acetyl-beta-D-glucosaminyl derivative + UDP-alpha-D-galactose = a beta-D-galactosyl-(1->4)-N-acetyl-beta-D-glucosaminyl derivative + UDP + H(+) [RHEA:22932]
  a beta-D-glucosylceramide + UDP-alpha-D-galactose = a beta-D-galactosyl-(1->4)-beta-D-glucosyl-(1<->1)-ceramide + UDP + H(+) [RHEA:62552]
  a neolactoside IV(3)-beta-GlcNAc-nLc4Cer + UDP-alpha-D-galactose = a neolactoside nLc6Cer + UDP + H(+) [RHEA:62548]
Member: dolichyl-phosphate beta-D-mannosyltransferase (EC 2.4.1.83). Genes: DPM1 (FQV24_0008947, A0A8J4IRH4)
  a di-trans,poly-cis-dolichyl phosphate + GDP-alpha-D-mannose = a di-trans,poly-cis-dolichyl beta-D-mannosyl phosphate + GDP [RHEA:21184]
Member: dolichyl-diphosphooligosaccharide--protein glycotransferase (EC 2.4.99.18). Genes: STT3A (FQV24_0001072, A0A8J4MIW5), Stt3b (FQV24_0010898, A0A8J4MQI8)
  a di-trans,poly-cis-dolichyl diphosphooligosaccharide + L-asparaginyl-[protein] = N(4)-(oligosaccharide-(1->4)-N-acetyl-beta-D-glucosaminyl-(1->4)-N-acetyl-beta-D-glucosaminyl)-L-asparaginyl-[protein] + a di-trans,poly-cis-dolichyl diphosphate + H(+) [RHEA:22980]
Member: galactosylgalactosylxylosylprotein 3-beta-glucuronosyltransferase (EC 2.4.1.135). Genes: B3GAT1_0 (FQV24_0007572, A0A8J4I5J1), B3GAT1_1 (FQV24_0007597, A0A8J4IA20), B3GAT2 (FQV24_0008307, A0A8J4IIT6)
  3-O-(beta-D-galactosyl-(1->3)-beta-D-galactosyl-(1->4)-beta-D-xylosyl)-L-seryl-[protein] + UDP-alpha-D-glucuronate = 3-O-(beta-D-GlcA-(1->3)-beta-D-Gal-(1->3)-beta-D-Gal-(1->4)-beta-D-Xyl)-L-seryl-[protein] + UDP + H(+) [RHEA:24168]
Member: GDP-Man:Man2GlcNAc2-PP-dolichol alpha-1,6-mannosyltransferase (EC 2.4.1.257); GDP-Man:Man1GlcNAc2-PP-dolichol alpha-1,3-mannosyltransferase (EC 2.4.1.132). Genes: ALG2 (FQV24_0008499, A0A8J4IE56)
  an alpha-D-Man-(1->3)-beta-D-Man-(1->4)-beta-D-GlcNAc-(1->4)-alpha-D-GlcNAc-diphospho-di-trans,poly-cis-dolichol + GDP-alpha-D-mannose = an alpha-D-Man-(1->3)-[alpha-D-Man-(1->6)]-beta-D-Man-(1->4)-beta-D-GlcNAc-(1->4)-alpha-D-GlcNAc-diphospho-di-trans,poly-cis-dolichol + GDP + H(+) [RHEA:29519]
  a beta-D-Man-(1->4)-beta-D-GlcNAc-(1->4)-alpha-D-GlcNAc-diphospho-di-trans,poly-cis-dolichol + GDP-alpha-D-mannose = an alpha-D-Man-(1->3)-beta-D-Man-(1->4)-beta-D-GlcNAc-(1->4)-alpha-D-GlcNAc-diphospho-di-trans,poly-cis-dolichol + GDP + H(+) [RHEA:29515]
Member: GDP-Man:Man3GlcNAc2-PP-dolichol alpha-1,2-mannosyltransferase (EC 2.4.1.131). Genes: ALG11 (FQV24_0010435, A0A8J4MPN3)
  an alpha-D-Man-(1->3)-[alpha-D-Man-(1->6)]-beta-D-Man-(1->4)-beta-D-GlcNAc-(1->4)-alpha-D-GlcNAc-diphospho-di-trans,poly-cis-dolichol + 2 GDP-alpha-D-mannose = an alpha-D-Man-(1->2)-alpha-D-Man-(1->2)-alpha-D-Man-(1->3)-[alpha-D-Man-(1->6)]-beta-D-Man-(1->4)-beta-D-GlcNAc-(1->4)-alpha-D-GlcNAc-diphospho-di-trans,poly-cis-dolichol + 2 GDP + 2 H(+) [RHEA:29523]
Member: dolichyl-P-Man:Man5GlcNAc2-PP-dolichol alpha-1,3-mannosyltransferase (EC 2.4.1.258). Genes: ALG3 (FQV24_0001317, A0A8J4IIR0)
  an alpha-D-Man-(1->2)-alpha-D-Man-(1->2)-alpha-D-Man-(1->3)-[alpha-D-Man-(1->6)]-beta-D-Man-(1->4)-beta-D-GlcNAc-(1->4)-alpha-D-GlcNAc-diphospho-di-trans,poly-cis-dolichol + a di-trans,poly-cis-dolichyl beta-D-mannosyl phosphate = an alpha-D-Man-(1->2)-alpha-D-Man-(1->2)-alpha-D-Man-(1->3)-[alpha-D-Man-(1->3)-alpha-D-Man-(1->6)]-beta-D-Man-(1->4)-beta-D-GlcNAc-(1->4)-alpha-D-GlcNAc-diphospho-di-trans,poly-cis-dolichol + a di-trans,poly-cis-dolichyl phosphate + H(+) [RHEA:29527]
Member: dolichyl-P-Man:Man7GlcNAc2-PP-dolichol alpha-1,6-mannosyltransferase (EC 2.4.1.260). Genes: Alg12 (FQV24_0013738, A0A8J4IQF4)
  an alpha-D-Man-(1->2)-alpha-D-Man-(1->2)-alpha-D-Man-(1->3)-[alpha-D-Man-(1->2)-alpha-D-Man-(1->3)-alpha-D-Man-(1->6)]-beta-D-Man-(1->4)-beta-D-GlcNAc-(1->4)-alpha-D-GlcNAc-diphospho-di-trans,poly-cis-dolichol + a di-trans,poly-cis-dolichyl beta-D-mannosyl phosphate = an alpha-D-Man-(1->2)-alpha-D-Man-(1->2)-alpha-D-Man-(1->3)-[alpha-D-Man-(1->2)-alpha-D-Man-(1->3)-[alpha-D-Man-(1->6)]-alpha-D-Man-(1->6)]-beta-D-Man-(1->4)-beta-D-GlcNAc-(1->4)-alpha-D-GlcNAc-diphospho-di-trans,poly-cis-dolichol + a di-trans,poly-cis-dolichyl phosphate + H(+) [RHEA:29535]
Member: dolichyl-P-Glc:Man9GlcNAc2-PP-dolichol alpha-1,3-glucosyltransferase (EC 2.4.1.267). Genes: ALG6 (FQV24_0007318, A0A8J4ITC2)
  an alpha-D-Man-(1->2)-alpha-D-Man-(1->2)-alpha-D-Man-(1->3)-[alpha-D-Man-(1->2)-alpha-D-Man-(1->3)-[alpha-D-Man-(1->2)-alpha-D-Man-(1->6)]-alpha-D-Man-(1->6)]-beta-D-Man-(1->4)-beta-D-GlcNAc-(1->4)-alpha-D-GlcNAc-diphospho-di-trans,poly-cis-dolichol + a di-trans,poly-cis-dolichyl beta-D-glucosyl phosphate = an alpha-D-Glc-(1->3)-alpha-D-Man-(1->2)-alpha-D-Man-(1->2)-alpha-D-Man-(1->3)-[alpha-D-Man-(1->2)-alpha-D-Man-(1->3)-[alpha-D-Man-(1->2)-alpha-D-Man-(1->6)]-alpha-D-Man-(1->6)]-beta-D-Man-(1->4)-beta-D-GlcNAc-(1->4)-alpha-D-GlcNAc-diphospho-di-trans,poly-cis-dolichol + a di-trans,poly-cis-dolichyl phosphate + H(+) [RHEA:30635]
Member: glucosylceramide beta-1,4-galactosyltransferase (EC 2.4.1.274). Genes: FQV24_0005729 (A0A8J4I9L4), B4GALT6 (FQV24_0012852, A0A8J4IFP9)
  a beta-D-glucosyl-(1<->1')-N-acylsphing-4-enine + UDP-alpha-D-galactose = a beta-D-Gal-(1->4)-beta-D-Glc-(1<->1)-Cer(d18:1(4E)) + UDP + H(+) [RHEA:31495]
Member: protein O-mannose beta-1,4-N-acetylglucosaminyltransferase (EC 2.4.1.312). Genes: POMGNT2 (FQV24_0004422, A0A8J4I5K5)
  3-O-(alpha-D-mannosyl)-L-threonyl-[protein] + UDP-N-acetyl-alpha-D-glucosamine = 3-O-(N-acetyl-beta-D-glucosaminyl-(1->4)-alpha-D-mannosyl)-L-threonyl-[protein] + UDP + H(+) [RHEA:37663]
Member: polypeptide N-acetylgalactosaminyltransferase (EC 2.4.1.41). Genes: GALNT10 (FQV24_0005830, A0A8J4I9M2), GALNTL6 (FQV24_0010599, A0A8J4IAN3), Galnt16 (FQV24_0004794, A0A8J4IB90), GALNT14 (FQV24_0012267, A0A8J4ILA8), GALNT2 (FQV24_0014536, A0A8J4IN18), GALNT7 (FQV24_0010598, A0A8J4MMX0), GALNT11 (FQV24_0013512, A0A8J4MSK0)
  L-threonyl-[protein] + UDP-N-acetyl-alpha-D-galactosamine = a 3-O-[N-acetyl-alpha-D-galactosaminyl]-L-threonyl-[protein] + UDP + H(+) [RHEA:52424]
  L-seryl-[protein] + UDP-N-acetyl-alpha-D-galactosamine = a 3-O-[N-acetyl-alpha-D-galactosaminyl]-L-seryl-[protein] + UDP + H(+) [RHEA:23956]
Member: ditrans,polycis-polyprenyl diphosphate synthase [(2E,6E)-farnesyl diphosphate specific] (EC 2.5.1.87). Genes: Nus1 (FQV24_0002413, A0A8J4IBN8)
  n isopentenyl diphosphate + (2E,6E)-farnesyl diphosphate = a di-trans,poly-cis-polyprenyl diphosphate + n diphosphate [RHEA:53008]
Member: D-ribitol-5-phosphate cytidylyltransferase (EC 2.7.7.40). Genes: ispd (FQV24_0006026, A0A8J4IK93)
  D-ribulose 5-phosphate + CTP + H(+) = CDP-D-ribulose + diphosphate [RHEA:53612]
  D-ribose 5-phosphate + CTP + H(+) = CDP-D-ribose + diphosphate [RHEA:53872]
  D-ribitol 5-phosphate + CTP + H(+) = CDP-L-ribitol + diphosphate [RHEA:12456]
Member. Genes: Pomgnt1 (FQV24_0010293, A0A8J4IDD2)
  3-O-(alpha-D-mannosyl)-L-threonyl-[protein] + UDP-N-acetyl-alpha-D-glucosamine = 3-O-(N-acetyl-beta-D-glucosaminyl-(1->2)-alpha-D-mannosyl)-L-threonyl-[protein] + UDP + H(+) [RHEA:54128]
Member. Genes: FUT7 (FQV24_0000280, A0A8J4IFC3)
  an N-acetyl-alpha-neuraminyl-(2->3)-beta-D-galactosyl-(1->4)-N-acetyl-beta-D-glucosaminyl derivative + GDP-beta-L-fucose = an alpha-Neu5Ac-(2->3)-beta-D-Gal-(1->4)-[alpha-L-Fuc-(1->3)]-beta-D-GlcNAc derivative + GDP + H(+) [RHEA:56076]
Member: 4-galactosyl-N-acetylglucosaminide 3-alpha-L-fucosyltransferase (EC 2.4.1.152). Genes: Fut9 (FQV24_0003243, A0A8J4IHZ1)
  an N-acetyl-alpha-neuraminyl-(2->3)-beta-D-galactosyl-(1->4)-N-acetyl-beta-D-glucosaminyl derivative + GDP-beta-L-fucose = an alpha-Neu5Ac-(2->3)-beta-D-Gal-(1->4)-[alpha-L-Fuc-(1->3)]-beta-D-GlcNAc derivative + GDP + H(+) [RHEA:56076]
  a beta-D-galactosyl-(1->4)-N-acetyl-beta-D-glucosaminyl derivative + GDP-beta-L-fucose = a beta-D-galactosyl-(1->4)-[alpha-L-fucosyl-(1->3)]-N-acetyl-beta-D-glucosaminyl derivative + GDP + H(+) [RHEA:14257]
  a neolactoside nLc4Cer + GDP-beta-L-fucose = a neolactoside III(3)-alpha-Fuc-nLc4Cer + GDP + H(+) [RHEA:48376]
  an alpha-Neu5Ac-(2->3)-beta-D-Gal-(1->4)-beta-D-GlcNAc-(1->3)-beta-D-Gal-(1->4)-beta-D-GlcNAc derivative + GDP-beta-L-fucose = an alpha-Neu5Ac-(2->3)-beta-D-Gal-(1->4)-beta-D-GlcNAc-(1->3)-beta-D-Gal-(1->4)-[alpha-L-Fuc-(1->3)]-beta-D-GlcNAc derivative + GDP + H(+) [RHEA:68044]
  beta-D-Gal-(1->4)-beta-D-GlcNAc-(1->3)-beta-D-Gal-(1->4)-D-Glc + GDP-beta-L-fucose = beta-D-Gal-(1->4)-[alpha-L-Fuc-(1->3)]-beta-D-GlcNAc-(1->3)-beta-D-Gal-(1->4)-D-Glc + GDP + H(+) [RHEA:77187]
  an alpha-L-Fuc-(1->2)-beta-D-Gal-(1->4)-beta-D-GlcNAc derivative + GDP-beta-L-fucose = an alpha-L-Fuc-(1->2)-beta-D-Gal-(1->4)-[alpha-L-Fuc-(1->3)]-beta-D-GlcNAc derivative + GDP + H(+) [RHEA:77191]
  alpha-D-galactosyl-(1->3)-beta-D-galactosyl-(1->4)-N-acetyl-beta-D-glucosaminyl-(1->3)-beta-D-galactosyl-(1->4)-beta-D-glucosyl-(1<->1')-ceramide + GDP-beta-L-fucose = a neolactoside IV(3)-alpha-Gal,III(3)-alpha-Fuc-nLc4Cer + GDP + H(+) [RHEA:48380]
  alpha-N-glycoloylneuraminosyl-(2->3)-beta-D-galactosyl-(1->4)-N-acetyl-beta-D-glucosaminyl-(1->3)-beta-D-galactosyl-(1->4)-N-acetyl-beta-D-glucosaminyl-(1->3)-beta-D-galactosyl-(1->4)-beta-D-glucosyl-(1<->1')-ceramide + GDP-beta-L-fucose = alpha-N-glycoloylneuraminosyl-(2->3)-beta-D-galactosyl-(1->4)-N-acetyl-beta-D-glucosaminyl-(1->3)-beta-D-galactosyl-(1->4)-[alpha-L-fucosyl-(1->3)]-N-acetyl-beta-D-glucosaminyl-(1->3)-beta-D-galactosyl-(1->4)-beta-D-glucosyl-(1<->1')-ceramide + GDP + H(+) [RHEA:48388]
Member: 4-galactosyl-N-acetylglucosaminide 3-alpha-L-fucosyltransferase (EC 2.4.1.152); 3-galactosyl-N-acetylglucosaminide 4-alpha-L-fucosyltransferase (EC 2.4.1.65). Genes: FUT3 (FQV24_0008743, A0A8J4IMA9)
  an N-acetyl-alpha-neuraminyl-(2->3)-beta-D-galactosyl-(1->4)-N-acetyl-beta-D-glucosaminyl derivative + GDP-beta-L-fucose = an alpha-Neu5Ac-(2->3)-beta-D-Gal-(1->4)-[alpha-L-Fuc-(1->3)]-beta-D-GlcNAc derivative + GDP + H(+) [RHEA:56076]
  a beta-D-galactosyl-(1->4)-N-acetyl-beta-D-glucosaminyl derivative + GDP-beta-L-fucose = a beta-D-galactosyl-(1->4)-[alpha-L-fucosyl-(1->3)]-N-acetyl-beta-D-glucosaminyl derivative + GDP + H(+) [RHEA:14257]
  an alpha-Neu5Ac-(2->3)-beta-D-Gal-(1->4)-beta-D-GlcNAc-(1->3)-beta-D-Gal-(1->4)-[alpha-L-Fuc-(1->3)]-beta-D-GlcNAc derivative + GDP-beta-L-fucose = an alpha-Neu5Ac-(2->3)-beta-D-Gal-(1->4)-[alpha-L-Fuc-(1->3)]-beta-D-GlcNAc-(1->3)-beta-D-Gal-(1->4)-[alpha-L-Fuc-(1->3)]-beta-D-GlcNAc derivative + GDP + H(+) [RHEA:52864]
  beta-D-galactosyl-(1->4)-N-acetyl-D-glucosamine + GDP-beta-L-fucose = beta-D-galactosyl-(1->4)-[alpha-L-fucosyl-(1->3)]-N-acetyl-D-glucosamine + GDP + H(+) [RHEA:62824]
  a beta-D-galactosyl-(1->3)-N-acetyl-beta-D-glucosaminyl derivative + GDP-beta-L-fucose = a beta-D-galactosyl-(1->3)-[alpha-L-fucosyl-(1->4)]-N-acetyl-beta-D-glucosaminyl derivative + GDP + H(+) [RHEA:23628]
  an alpha-Neu5Ac-(2->3)-beta-D-Gal-(1->3)-D-GlcNAc derivative + GDP-beta-L-fucose = an alpha-Neu5Ac-(2->3)-beta-D-Gal-(1->3)-[alpha-L-Fuc-(1->4)]-beta-D-GlcNAc derivative + GDP + H(+) [RHEA:62904]
Member: 4-galactosyl-N-acetylglucosaminide 3-alpha-L-fucosyltransferase (EC 2.4.1.152). Genes: FUT4 (FQV24_0003415, A0A8J4I565)
  an N-acetyl-alpha-neuraminyl-(2->3)-beta-D-galactosyl-(1->4)-N-acetyl-beta-D-glucosaminyl derivative + GDP-beta-L-fucose = an alpha-Neu5Ac-(2->3)-beta-D-Gal-(1->4)-[alpha-L-Fuc-(1->3)]-beta-D-GlcNAc derivative + GDP + H(+) [RHEA:56076]
  a beta-D-galactosyl-(1->4)-N-acetyl-beta-D-glucosaminyl derivative + GDP-beta-L-fucose = a beta-D-galactosyl-(1->4)-[alpha-L-fucosyl-(1->3)]-N-acetyl-beta-D-glucosaminyl derivative + GDP + H(+) [RHEA:14257]
  an alpha-Neu5Ac-(2->3)-beta-D-Gal-(1->4)-beta-D-GlcNAc-(1->3)-beta-D-Gal-(1->4)-beta-D-GlcNAc derivative + GDP-beta-L-fucose = an alpha-Neu5Ac-(2->3)-beta-D-Gal-(1->4)-beta-D-GlcNAc-(1->3)-beta-D-Gal-(1->4)-[alpha-L-Fuc-(1->3)]-beta-D-GlcNAc derivative + GDP + H(+) [RHEA:68044]
  an alpha-Neu5Ac-(2->3)-beta-D-Gal-(1->4)-beta-D-GlcNAc6S derivative + GDP-beta-L-fucose = an alpha-Neu5Ac-(2->3)-beta-D-Gal-(1->4)-[alpha-L-Fuc-(1->3)]-beta-D-GlcNAc6S derivative + GDP + H(+) [RHEA:62004]
Member. Genes: UGGT1 (FQV24_0009183, A0A8J4MW50)
  N(4)-(alpha-D-Man-(1->2)-alpha-D-Man-(1->2)-alpha-D-Man-(1->3)-[alpha-D-Man-(1->2)-alpha-D-Man-(1->3)-[alpha-D-Man-(1->2)-alpha-D-Man-(1->6)]-alpha-D-Man-(1->6)]-beta-D-Man-(1->4)-beta-D-GlcNAc-(1->4)-beta-D-GlcNAc)-L-asparaginyl-[protein] (N-glucan mannose isomer 9A1,2,3B1,2,3) + UDP-alpha-D-glucose = N(4)-(alpha-D-Glc-(1->3)-alpha-D-Man-(1->2)-alpha-D-Man-(1->2)-alpha-D-Man-(1->3)-[alpha-D-Man-(1->2)-alpha-D-Man-(1->3)-[alpha-D-Man-(1->2)-alpha-D-Man-(1->6)]-alpha-D-Man-(1->6)]-beta-D-Man-(1->4)-beta-D-GlcNAc-(1->4)-beta-D-GlcNAc)-L-asparaginyl-[protein] + UDP + H(+) [RHEA:61304]
Member: peptide-O-fucosyltransferase (EC 2.4.1.221). Genes: FUT10 (FQV24_0002257, A0A8J4IHM3), POFUT1 (FQV24_0016341, A0A8J4ILC8)
  L-seryl-[protein] + GDP-beta-L-fucose = 3-O-(alpha-L-fucosyl)-L-seryl-[protein] + GDP + H(+) [RHEA:63644]
  L-threonyl-[protein] + GDP-beta-L-fucose = 3-O-(alpha-L-fucosyl)-L-threonyl-[protein] + GDP + H(+) [RHEA:70491]
Member: peptide-O-fucosyltransferase (EC 2.4.1.221). Genes: FUT11 (FQV24_0009093, A0A8J4IRI0)
  L-threonyl-[protein] + GDP-beta-L-fucose = 3-O-(alpha-L-fucosyl)-L-threonyl-[protein] + GDP + H(+) [RHEA:70491]
  L-seryl-[protein] + GDP-beta-L-fucose = 3-O-(alpha-L-fucosyl)-L-seryl-[protein] + GDP + H(+) [RHEA:63644]
Member: polyprenal reductase (EC 1.3.1.94); 3-oxo-5alpha-steroid 4-dehydrogenase (NADP(+)) (EC 1.3.1.22). Genes: SRD5A3 (FQV24_0014112, A0A8J4IB84)
  a di-trans,poly-cis-dolichal + NADP(+) = a di-trans,poly-cis-polyprenal + NADPH + H(+) [RHEA:80727]
  androst-4-ene-3,17-dione + NADPH + H(+) = 5alpha-androstan-3,17-dione + NADP(+) [RHEA:50816]
  17beta-hydroxy-5alpha-androstan-3-one + NADP(+) = testosterone + NADPH + H(+) [RHEA:50820]
  a 3-oxo-5alpha-steroid + NADP(+) = a 3-oxo-Delta(4)-steroid + NADPH + H(+) [RHEA:54384]
Other members. Genes: ALG9 (FQV24_0004589, A0A8J4I1V9), TUSC3 (FQV24_0004941, A0A8J4I3P8), EXT1 (FQV24_0002615, A0A8J4I4E9), DAD1 (FQV24_0004578, A0A8J4I6H0), B4GALT3_2 (FQV24_0007598, A0A8J4I8K5), GALNT8 (FQV24_0013244, A0A8J4IAZ2), GALNT6 (FQV24_0003256, A0A8J4IDQ5), GALNT1 (FQV24_0006363, A0A8J4IJY9), POMT2 (FQV24_0002864, A0A8J4IL81), ALG8 (FQV24_0004074, A0A8J4IMQ3), RPN2 (FQV24_0005163, A0A8J4INM6), Tmtc2 (FQV24_0011707, A0A8J4INU6), Dpm3 (FQV24_0000591, A0A8J4IP63), DPM2 (FQV24_0016338, A0A8J4IQ85), DDOST_1 (FQV24_0001019, A0A8J4IS45), GALNT9 (FQV24_0007711, A0A8J4MJP2), MAGT1 (FQV24_0013935, A0A8J4MKX2), GALNT13 (FQV24_0014571, A0A8J4MN45), GALNT17 (FQV24_0011863, A0A8J4MQA3), TMTC3 (FQV24_0009860, A0A8J4MR46), TMTC4 (FQV24_0004417, A0A8J4MSS5), RPN1 (FQV24_0004176, A0A8J4MSX6), OSTC (FQV24_0002718, A0A8J4MTX1), GALNT4 (FQV24_0015772, A0A8J4MTX7), DDOST_0 (FQV24_0001020, A0A8J4MVU6)
